Organism: Agaricus bisporus var. burnettii JB137-S8. Proteins placed by automatic annotation (unreviewed entries).

Sub-pathway: D-glucuronate from myo-inositol
Step 1 of 1: inositol oxygenase (EC 1.13.99.1). Genes: AGABI1DRAFT_123262 (K5VLN8), AGABI1DRAFT_116583 (K5WWP2)
  myo-inositol + O2 = D-glucuronate + H2O + H(+) [RHEA:23696]

Pathway: myo-inositol degradation into D-glucuronate (polyol metabolism) in Agaricus bisporus var. burnettii JB137-S8.
